Dimethylallyl diphosphate biosynthesis in Filimonas effusa

Class: Isoprenoid biosynthesis. Proteins placed by automatic annotation (unreviewed entries).

Other members. Genes: ESB13_18750 (A0A4V1M9N5)
